Pathway: Oxidative phosphorylation - Lichenostomus cassidix (helmeted honeyeater)
KEGG pathway lcai00190
Organism: Lichenostomus cassidix (helmeted honeyeater)
The steps and any description are KEGG's general ones. This genome's genes are matched to them by orthology.
Only part of this genome's gene assignments is listed here.
Class: Metabolism > Energy metabolism

[Reactions]
  Ubiquinone + NADH + H+ => Ubiquinol + NAD+. Ubiquinone + NADH + H+ + 4 H+ <=> Ubiquinol + NAD+ + 4 H+ (R11945, EC 7.1.1.2). Catalysed by NADH-ubiquinone oxidoreductase chain 3: ND3 (74805911).

[Other genes on the map]
  UQCRH (146433761): ubiquinol-cytochrome c reductase subunit 6 [K00416]
  UQCR10 (146430467): ubiquinol-cytochrome c reductase subunit 9 [K00419]
  LOC146423527 (146423527): H+/K+-exchanging ATPase subunit alpha [K01542; EC 7.2.2.19]
  ATP4A (146423530): H+/K+-exchanging ATPase subunit alpha [K01542; EC 7.2.2.19]
  ATP4B (146444362): H+/K+-exchanging ATPase subunit beta [K01543; EC 7.2.2.19]
  ATP12A (146427485): non-gastric H+/K+-exchanging ATPase [K01544; EC 7.2.2.19]
  ATP6 (74805908): F-type H+-transporting ATPase subunit a [K02126]
  ATP5PB (146423908): F-type H+-transporting ATPase subunit b [K02127]
  ATP5ME (146424632): F-type H+-transporting ATPase subunit e [K02129]
  ATP5F1A (146425207): F-type H+-transporting ATPase subunit alpha [K02132]
  LOC146425610 (146425610): F-type H+-transporting ATPase subunit alpha [K02132]
  ATP5F1B (146425881): F-type H+-transporting ATPase subunit beta [K02133; EC 7.1.2.2]
  ATP5F1D (146426199): F-type H+-transporting ATPase subunit delta [K02134]
  ATP5F1E (146428563): F-type H+-transporting ATPase subunit epsilon [K02135]
  ATP5F1C (146443090): F-type H+-transporting ATPase subunit gamma [K02136]
  ATP5PD (146429563): F-type H+-transporting ATPase subunit d [K02138]
  ATP6V1H (146441996): V-type H+-transporting ATPase subunit H [K02144]
  ATP6V1B2 (146427981): V-type H+-transporting ATPase subunit B [K02147]
  ATP6V1B1 (146438572): V-type H+-transporting ATPase subunit B [K02147]
  ATP6V1E1 (146442725): V-type H+-transporting ATPase subunit E [K02150]
  ATP6V0E1 (146431392): V-type H+-transporting ATPase subunit e [K02153]
  ATP6V0E2 (146435275): V-type H+-transporting ATPase subunit e [K02153]
  COX1 (74805902): cytochrome c oxidase subunit 1 [K02256; EC 7.1.1.9]
  COX3 (74805909): cytochrome c oxidase subunit 3 [K02262]
  COX6C (146442283): cytochrome c oxidase subunit 6c [K02268]
  COX7B (146437287): cytochrome c oxidase subunit 7b [K02271]
  ATP6V0B (146433822): V-type H+-transporting ATPase 21kDa proteolipid subunit [K03661]
  NDUFV3 (146444106): NADH dehydrogenase (ubiquinone) flavoprotein 3 [K03944]
  NDUFA8 (146429780): NADH dehydrogenase (ubiquinone) 1 alpha subcomplex subunit 8 [K03952]
  NDUFB2 (146442802): NADH dehydrogenase (ubiquinone) 1 beta subcomplex subunit 2 [K03958]
  NDUFB3 (146434522): NADH dehydrogenase (ubiquinone) 1 beta subcomplex subunit 3 [K03959]
  NDUFB5 (146433130): NADH dehydrogenase (ubiquinone) 1 beta subcomplex subunit 5 [K03961]
  NDUFB8 (146435398): NADH dehydrogenase (ubiquinone) 1 beta subcomplex subunit 8 [K03964]
  NDUFA13 (146426152): NADH dehydrogenase (ubiquinone) 1 alpha subcomplex subunit 13 [K11353]

[Modules complete in this genome]
  V-type ATPase, eukaryotes (M00160)
